Glyoxylate cycle in Polynucleobacter victoriensis

Class: Carbohydrate metabolism. Proteins placed by automatic annotation (unreviewed entries).

Sub-pathway: (S)-malate from isocitrate
Step 2 of 2: malate synthase (EC 2.3.3.9). Genes: SAMN06295916_0066 (A0A212T092)
  glyoxylate + acetyl-CoA + H2O = (S)-malate + CoA + H(+) [RHEA:18181]
